A KEGG organism pathway
Organism: Odocoileus virginianus (white-tailed deer) (Eukaryotes > Animals > Mammals > Artiodactyla)
Derived from the reference map by orthology, which does not show that the pathway is active here.

Interactions and regulation (reference wiring, genes placed by orthology):
* CUBN binds AMN.
* Cyanocobalamin/Methylcobalamin/Cobamide coenzyme binds the complex of CBLIF + CUBN.
* CBLIF binds Cyanocobalamin/Methylcobalamin/Cobamide coenzyme.
* CBLIF dissociates from Cyanocobalamin/Methylcobalamin/Cobamide coenzyme.
* Cyanocobalamin/Methylcobalamin/Cobamide coenzyme binds MMACHC.
* TCN2 binds Cyanocobalamin/Methylcobalamin/Cobamide coenzyme.
* Retinol binds RBP2.

Genes:
* LRAT (110136093): phosphatidylcholine-retinol O-acyltransferase [K00678; EC 2.3.1.135]
* ABCC1 (110143231): ATP-binding cassette, subfamily C (CFTR/MRP), member 1 [K05665; EC 7.6.2.3]
* ABCD4 (110146189): ATP-binding cassette, subfamily D (ALD), member 4 [K05678; EC 7.6.2.8]
* APOA1 (110143072): apolipoprotein A-I [K08757]
* APOA4 (110143067): apolipoprotein A-IV [K08760]
* AWAT2 (110130786): diacylglycerol O-acyltransferase 2-like protein 4 [K11156; EC 2.3.1.75, 2.3.1.76]
* SCARB1 (110142251): scavenger receptor class B, member 1 [K13885]
* PNLIP (110141068): pancreatic triacylglycerol lipase [K14073; EC 3.1.1.3]
* SLC5A6 (110132720): solute carrier family 5 (sodium-dependent multivitamin transporter), member 6 [K14386]
* APOB (110140025): apolipoprotein B [K14462]
* 110151074: glutamate carboxypeptidase II (folate hydrolase 1) [K14592; EC 3.4.17.21]
* SLC19A1 (110125847): solute carrier family 19 (folate transporter), member 1 [K14609]
* SLC19A2 (110125229): solute carrier family 19 (thiamine transporter), member 2/3 [K14610]
* 110128973: solute carrier family 23 (nucleobase transporter), member 1 [K14611]
* SLC23A1 (110147119): solute carrier family 23 (nucleobase transporter), member 1 [K14611]
* SLC46A1 (110131820): MFS transporter, PCFT/HCP family, solute carrier family 46 (folate transporter), member 1 [K14613]
* CBLIF (110141268): gastric intrinsic factor [K14615]
* CUBN (110129754): cubilin [K14616]
* LMBRD1 (110139335): LMBR1 domain-containing protein 1 [K14617]
* MMACHC (110139508): cyanocobalamin reductase (cyanide-eliminating) / alkylcobalamin dealkylase [K14618; EC 1.16.1.6, 2.5.1.151]
* TCN2 (110150752): transcobalamin-2 [K14619]
* SLC52A3 (110141845): riboflavin transporter 2 [K14620]
* PLB1 (110132778): phospholipase B1, membrane-associated [K14621; EC 3.1.1.4, 3.1.1.5]
* RBP2 (110144940): retinol binding protein 2 [K14622]
* AMN (110150487): protein amnionless [K18259]

This pathway is Vitamin digestion and absorption - Odocoileus virginianus (white-tailed deer).
KEGG pathway ovr04977
Class: Organismal Systems > Digestive system

Vitamins are a diverse and chemically unrelated group of organic substances that share a common feature of being essential for normal health and well-being. They catalyze numerous biochemical reactions. Because humans and other mammals cannot synthesize these compounds (except for some synthesis of niacin), they must obtain them from exogenous sources via intestinal absorption. Vitamins are classified based on their solubility in water or fat. Most of the water-soluble vitamins are transported across the small intestinal membrane by carrier-mediated mechanisms, but vitamin B12, cobalamin, is transported by a receptor-mediated mechanism. Intestinal absorption of fat-soluble vitamins requires all of the processes needed for fat absorption. After digestion, these vitamins and the products of pancreatic hydrolysis of triglycerides (TG) are emulsified by bile salts to form mixed micelles which are taken up by intestinal enterocytes and incorporated into chylomicrons (CM). CM are then secreted into the lymphatic system, and finally moves into the plasma.
